D-tagatose 6-phosphate degradation in Weissella cibaria

Class: Carbohydrate metabolism. Proteins placed by automatic annotation (unreviewed entries).

Sub-pathway: D-glyceraldehyde 3-phosphate and glycerone phosphate from D-tagatose 6-phosphate
Step 1 of 2: tagatose-6-phosphate kinase (EC 2.7.1.144). Genes: lacC (QX99_01703, A0A0D1LGN1)
  D-tagatofuranose 6-phosphate + ATP = D-tagatofuranose 1,6-bisphosphate + ADP + H(+) [RHEA:12420]
